L-isoleucine biosynthesis in Caulobacter endophyticus

Class: Amino-acid biosynthesis. Proteins placed by automatic annotation (unreviewed entries).

Sub-pathway: L-isoleucine from 2-oxobutanoate
Step 1 of 4: acetolactate synthase (EC 2.2.1.6). Genes: DDF67_02180 (A0A2T9KCP7), DDF67_02185 (A0A2T9KD22)
  2 pyruvate + H(+) = (2S)-2-acetolactate + CO2 [RHEA:25249]
Step 2 of 4: ketol-acid reductoisomerase (NADP(+)) (EC 1.1.1.86); ketol-acid reductoisomerase [NAD(P)(+)] (EC 1.1.1.383). Genes: ilvC (DDF67_07635, A0A2T9K5W8)
  (2R)-2,3-dihydroxy-3-methylbutanoate + NADP(+) = (2S)-2-acetolactate + NADPH + H(+) [RHEA:22068]
  (2R,3R)-2,3-dihydroxy-3-methylpentanoate + NADP(+) = (S)-2-ethyl-2-hydroxy-3-oxobutanoate + NADPH + H(+) [RHEA:13493]
Step 3 of 4: dihydroxy-acid dehydratase (EC 4.2.1.9). Genes: ilvD (DDF67_24765, A0A2T9JEW9)
  (2R,3R)-2,3-dihydroxy-3-methylpentanoate = (S)-3-methyl-2-oxopentanoate + H2O [RHEA:27694]
  (2R)-2,3-dihydroxy-3-methylbutanoate = 3-methyl-2-oxobutanoate + H2O [RHEA:24809]
Step 4 of 4: branched-chain-amino-acid transaminase (EC 2.6.1.42). Genes: ilvE (DDF67_20185, A0A2T9JJC8)
  L-isoleucine + 2-oxoglutarate = (S)-3-methyl-2-oxopentanoate + L-glutamate [RHEA:24801]
  L-leucine + 2-oxoglutarate = 4-methyl-2-oxopentanoate + L-glutamate [RHEA:18321]
  L-valine + 2-oxoglutarate = 3-methyl-2-oxobutanoate + L-glutamate [RHEA:24813]
